Organism: Eucalyptus grandis
Source: MapMan bin assignment (MapMan 3, Phytozome 201)

Genes assigned to this bin (1):
- glycerate-1,3-bisp

MapMan bin: PS > calvin cycle
Identifier: 1.3.1003
Parent bin: PS > calvin cycle
